755172.32 (emmamglass/ProbioticsAndWomensHealth): Fatty Acid Degradation
Organism: Aedoeadaptatus coxii
7 reactions and 10 genes.
The model file names no subsystems; reactions are grouped by the subsystem or pathway that their identifiers have in BiGG, VMH, KEGG or MetaCyc, so a group may be only a fragment of its pathway.
The model names genes by KEGG entries, such as cazo:G3A45_00360. These are probably homologs, not this organism's own genes.

1. Butanoyl-CoA:oxygen 2-oxidoreductase (rxn31412_c), EC 1.3.3.6, 1.3.8.1, 1.3.99.-
   Butyryl-CoA + FAD <=> Crotonyl-CoA + FADH2  (cytosol)
   Genes: cazo:G3A45_00360 or ctc:CTC_01387 or fnu:FN1424 or elm:ELI_3771 or dalk:DSCA_58830 or piv:NCTC13079_01051 or gha:NCTC10459_00681

2. Probable Enoyl-Coa Hydratase/Isomerase (rxn34630_c), EC 4.2.1.-, 4.2.1.17, 4.2.1.55
   Crotonyl-CoA + H2O <=> (S)-3-Hydroxybutyryl-CoA  (cytosol)
   Genes: lbw:C3V36_13185 or piv:NCTC13079_01504

3. Glutaryl-CoA:(acceptor) 2,3-oxidoreductase (decarboxylating) (rxn01802_c), EC 1.3.99.7
   Glutaryl-CoA + FAD + H+ <=> CO2 + Crotonyl-CoA + FADH2  (cytosol)

4. Lauroyl-CoA:(acceptor) 2,3-oxidoreductase (rxn31441_c), EC 1.3.3.6, 1.3.99.-, 1.3.99.13
   (2E)-Dodecenoyl-CoA + FADH2 => Lauroyl-CoA + FAD  (cytosol)
   Genes: dalk:DSCA_58830

5. Octanoyl-CoA:oxygen 2-oxidoreductase (rxn31439_c), EC 1.3.3.6, 1.3.99.-, 1.3.99.13
   (2E)-Octenoyl-CoA + FADH2 => Octanoyl-CoA + FAD  (cytosol)
   Genes: dalk:DSCA_58830

6. Decanoyl-CoA:(acceptor) 2,3-oxidoreductase (rxn31451_c), EC 1.3.3.6, 1.3.99.-, 1.3.99.13
   (2E)-Decenoyl-CoA + FADH2 => Decanoyl-CoA + FAD  (cytosol)
   Genes: dalk:DSCA_58830

7. Acetyl-Coa C-Acyltransferase, Putative / 3-Ketoacyl-Coa Thiolase, Putative (rxn31210_c), EC 2.3.1.9
   2 Acetyl-CoA <=> CoA + Acetoacetyl-CoA  (cytosol)
   Genes: piv:NCTC13079_01505

Genes: lbw:C3V36_13185, piv:NCTC13079_01504, cazo:G3A45_00360, ctc:CTC_01387, fnu:FN1424, elm:ELI_3771, dalk:DSCA_58830, piv:NCTC13079_01051, gha:NCTC10459_00681, piv:NCTC13079_01505